Hydrogen sulfide biosynthesis in Chloroflexus aggregans DSM 9485

Class: Sulfur metabolism. Proteins placed by automatic annotation (unreviewed entries).

Sub-pathway: sulfite from sulfate
Step 1 of 3: sulfate adenylyltransferase (EC 2.7.7.4); adenylyl-sulfate kinase (EC 2.7.1.25). Genes: cysC (Cagg_1550, B8G9G2)
  sulfate + ATP + H(+) = adenosine 5'-phosphosulfate + diphosphate [RHEA:18133]
  adenosine 5'-phosphosulfate + ATP = 3'-phosphoadenylyl sulfate + ADP + H(+) [RHEA:24152]
